A KEGG organism pathway
Organism: Deinococcus wulumuqiensis (Prokaryotes > Bacteria > Deinococcota > Deinococcus)
Derived from the reference map by orthology, which does not show that the pathway is active here.

Genes
* DVJ83_02300: 5-formyltetrahydrofolate cyclo-ligase [K01934; EC 6.3.3.2]
* DVJ83_11070: dihydrofolate reductase [K00287; EC 1.5.1.3]
* DVJ83_11295: serine hydroxymethyltransferase [K00600; EC 2.1.2.1]
* DVJ83_11060: thymidylate synthase [K00560; EC 2.1.1.45]

Name of this pathway: Folate transport and metabolism - Deinococcus wulumuqiensis
KEGG pathway dwu04981
Class: Organismal Systems > Digestive system
